Organism: Corvus moneduloides. Proteins placed by automatic annotation (unreviewed entries).

Other members. Genes: TH (A0A851WGJ5)

Pathway: dopamine biosynthesis (catecholamine biosynthesis) in Corvus moneduloides.
